CAMKK1: predicted functional interactions
Reactome functional interaction network. Organism: Homo sapiens.

CAMKK1 has a predicted functional interaction (classifier score) with MKNK1 (0.92).